EMBL GEMs Alkalispirochaeta americana ASpG1: Nitrogen metabolism
Organism: Alkalispirochaeta americana ASpG1
4 reactions and 1 gene.
The model file names no subsystems; reactions are grouped by the subsystem or pathway that their identifiers have in BiGG, VMH, KEGG or MetaCyc, so a group may be only a fragment of its pathway.

- ATP + CO2 + Ammonium <-> ADP + Carbamoyl phosphate + 2 H+ in the cytosol. Carbamate kinase (EC 2.7.2.2), encoded by WP_076488948.1.
- Menaquinol 8 [cytosol] + Nitrate [periplasm] -> Menaquinone 8 [cytosol] + H2O [periplasm] + Nitrite [periplasm]. Nitrate reductase (Menaquinol-8) (periplasm) (EC 1.7.99.4), no gene assigned.
- 3 Ubiquinol-8 [cytosol] + 2 H+ [periplasm] + Nitrite [periplasm] -> 3 Ubiquinone-8 [cytosol] + 2 H2O [periplasm] + Ammonium [periplasm]. Nitrite Reductase (Ubiquinole-8, periplasm), no gene assigned.
- 3 Menaquinol 8 [cytosol] + 2 H+ [periplasm] + Nitrite [periplasm] -> 3 Menaquinone 8 [cytosol] + 2 H2O [periplasm] + Ammonium [periplasm]. Nitrite Reductase (Menaquinole-8, periplasm), no gene assigned.